# Alanine, aspartate and glutamate metabolism - Candidatus Desulfofervidus auxilii
KEGG pathway daw00250
Organism: Candidatus Desulfofervidus auxilii (Prokaryotes > Bacteria > Thermodesulfobacteriota > Desulfofervidus)
Projected from a reference pathway through KEGG orthologs, so not all of it need apply to this organism.
Only part of this genome's gene assignments is listed here.
Class: Metabolism > Amino acid metabolism

Reactions
- L-Aspartate <=> Oxaloacetate. L-Aspartate + 2-Oxoglutarate <=> Oxaloacetate + L-Glutamate (R00355, EC 2.6.1.1). Catalysed by aspartate aminotransferase: HS1_001378; aspartate aminotransferase: HS1_000135.
- L-Aspartate <=> L-Asparagine. ATP + L-Aspartate + L-Glutamine + H2O <=> AMP + Diphosphate + L-Asparagine + L-Glutamate (R00578, EC 6.3.5.4). Catalysed by asparagine synthase (glutamine-hydrolysing): HS1_000376.
- L-Aspartate => N6-(1,2-Dicarboxyethyl)-AMP. GTP + IMP + L-Aspartate <=> GDP + Orthophosphate + N6-(1,2-Dicarboxyethyl)-AMP (R01135, EC 6.3.4.4). Catalysed by adenylosuccinate synthase: HS1_002260.
